# Nitrogen metabolism - Caldicellulosiruptor bescii
KEGG pathway ate00910
Organism: Caldicellulosiruptor bescii (Prokaryotes > Bacteria > other Bacillota > Caldicellulosiruptor)
Projected from a reference pathway through KEGG orthologs, so not all of it need apply to this organism.
Class: Metabolism > Energy metabolism

Reactions
  Ammonia => L-Glutamine. ATP + L-Glutamate + Ammonia <=> ADP + Orthophosphate + L-Glutamine (R00253, EC 6.3.1.2). Catalysed by glutamine synthetase: Athe_0643.
  L-Glutamate <=> Ammonia. L-Glutamate + NADP+ + H2O <=> 2-Oxoglutarate + Ammonia + NADPH + H+ (R00248, EC 1.4.1.13). Catalysed by glutamate synthase (NADPH) small chain: Athe_0644.
  L-Glutamine => L-Glutamate. 2 L-Glutamate + NADP+ <=> L-Glutamine + 2-Oxoglutarate + NADPH + H+ (R00114, EC 1.4.1.13). Catalysed by glutamate synthase (NADPH) small chain: Athe_0644.
  CO2 => HCO3-. HCO3- + H+ <=> CO2 + H2O (R10092, EC 4.2.1.1). Catalysed by carbonic anhydrase: Athe_0624.
  Hydroxylamine => Ammonia. Ammonia + NAD+ + H2O <=> Hydroxylamine + NADH + H+ (R00143, EC 1.7.99.1). Catalysed by hydroxylamine reductase: Athe_1173.
